A KEGG organism pathway
Organism: Pusillimonas sp. T7-7 (Prokaryotes > Bacteria > Betaproteobacteria > Pusillimonas)
The steps and any description are KEGG's general ones. This genome's genes are matched to them by orthology.
Only part of this genome's gene assignments is listed here.

Reactions
Benzoylacetyl-CoA => Acetyl-CoA + Benzoyl-CoA. Benzoylacetyl-CoA + CoA <=> Benzoyl-CoA + Acetyl-CoA (R05506, EC 2.3.1.16). Catalysed by acetyl-CoA acyltransferase: PT7_3151.

The pathway described above: Ethylbenzene degradation - Pusillimonas sp. T7-7
KEGG pathway put00642
Class: Metabolism > Xenobiotics biodegradation and metabolism
